# Pyrimidine metabolism - Dyella kyungheensis
KEGG pathway dky00240
Organism: Dyella kyungheensis (Prokaryotes > Bacteria > other Gammaproteobacteria > Dyella)
The steps and any description are KEGG's general ones. This genome's genes are matched to them by orthology.
Only part of this genome's gene assignments is listed here.
Class: Metabolism > Nucleotide metabolism

## Pyrimidine ribonucleotide biosynthesis, UMP => UDP/UTP,CDP/CTP (module M00052, complete in this genome)
(1) UMP <=> UDP. ATP + UMP <=> ADP + UDP (R00158, EC 2.7.4.22). Catalysed by uridylate kinase: pyrH (ACN9MB_16300).
(2) UDP <=> UTP. ATP + UDP <=> ADP + UTP (R00156, EC 2.7.4.6). Catalysed by nucleoside-diphosphate kinase: ndk (ACN9MB_11815).
(3) UTP => CTP. ATP + UTP + Ammonia <=> ADP + Orthophosphate + CTP (R00571, EC 6.3.4.2). Catalysed by CTP synthase: ACN9MB_08805. Alternatively: ATP + UTP + L-Glutamine + H2O <=> ADP + Orthophosphate + CTP + L-Glutamate (R00573, EC 6.3.4.2). Catalysed by CTP synthase: ACN9MB_08805.
(4) CTP <=> CDP. ATP + CDP <=> ADP + CTP (R00570, EC 2.7.4.6). Catalysed by nucleoside-diphosphate kinase: ndk.

## Pyrimidine deoxyribonucleotide biosynthesis, UDP => dTTP (module M00938, complete in this genome)
(1) UDP => dUDP. Reaction R02018.
(2) dUDP <=> dUTP. ATP + dUDP <=> ADP + dUTP (R02331, EC 2.7.4.6). Catalysed by nucleoside-diphosphate kinase: ndk.
(3) dUTP => dUMP. dUTP + H2O <=> dUMP + Diphosphate (R02100, EC 3.6.1.23). Catalysed by dUTP diphosphatase: dut (ACN9MB_00485).
(4) dUMP => dTMP. Reaction R02101 or R06613.
(5) dTMP => dTDP. ATP + dTMP <=> ADP + dTDP (R02094, EC 2.7.4.9). Catalysed by dTMP kinase: tmk (ACN9MB_07815).
(6) dTDP <=> dTTP. ATP + dTDP <=> ADP + dTTP (R02093, EC 2.7.4.6). Catalysed by nucleoside-diphosphate kinase: ndk.

## Further reactions
  L-Glutamine => Carbamoyl phosphate. 2 ATP + L-Glutamine + HCO3- + H2O <=> 2 ADP + Orthophosphate + L-Glutamate + Carbamoyl phosphate (R00575, EC 6.3.5.5). Catalysed by carbamoyl-phosphate synthase large subunit: carB (ACN9MB_12850); carbamoyl-phosphate synthase small subunit: carA (ACN9MB_12855).
  Orotate + 5-Phospho-alpha-D-ribose 1-diphosphate <=> Orotidine 5'-phosphate. Orotidine 5'-phosphate + Diphosphate <=> Orotate + 5-Phospho-alpha-D-ribose 1-diphosphate (R01870, EC 2.4.2.10). Catalysed by orotate phosphoribosyltransferase: pyrE (ACN9MB_00500).
  Orotidine 5'-phosphate => UMP. Orotidine 5'-phosphate <=> UMP + CO2 (R00965, EC 4.1.1.23). Catalysed by orotidine-5'-phosphate decarboxylase: pyrF (ACN9MB_04705).
  3-Oxopropanoate => 3-Hydroxypropanoate. 3-Hydroxypropanoate + NADP+ <=> 3-Oxopropanoate + NADPH + H+ (R09289, EC 1.1.1.-). Catalysed by 3-hydroxypropanoate dehydrogenase: ACN9MB_03060.
  Uracil => UMP. UMP + Diphosphate <=> Uracil + 5-Phospho-alpha-D-ribose 1-diphosphate (R00966, EC 2.4.2.9). Catalysed by uracil phosphoribosyltransferase: upp (ACN9MB_05680).
  UMP => Uridine. UMP + H2O <=> Uridine + Orthophosphate (R00963, EC 3.1.3.5). Catalysed by 5'/3'-nucleotidase: surE (ACN9MB_08850).
  UMP => Uracil. UMP + H2O <=> Uracil + D-Ribose 5-phosphate (R12955, EC 3.2.2.10). Catalysed by pyrimidine/purine-5'-nucleotide nucleosidase: ppnN (ACN9MB_05580).
  dUMP => dUDP. ATP + dUMP <=> ADP + dUDP (R02098, EC 2.7.4.9). Catalysed by dTMP kinase: tmk.
  dUMP => Deoxyuridine. dUMP + H2O <=> Deoxyuridine + Orthophosphate (R02102, EC 3.1.3.5). Catalysed by 5'/3'-nucleotidase: surE.
  dTMP => Thymidine. dTMP + H2O <=> Thymidine + Orthophosphate (R01569, EC 3.1.3.5). Catalysed by 5'/3'-nucleotidase: surE.
  dTMP => Thymine. dTMP + H2O <=> Thymine + 2-Deoxy-D-ribose 1-phosphate (R12956, EC 3.2.2.10). Catalysed by pyrimidine/purine-5'-nucleotide nucleosidase: ppnN.
  dTTP => dTMP. dTTP + H2O <=> dTMP + Diphosphate (R11323, EC 3.6.1.9). Catalysed by nucleoside triphosphate diphosphatase: mazG (ACN9MB_05195).
  UTP => UMP. UTP + H2O <=> UMP + Diphosphate (R00662, EC 3.6.1.9, 3.6.1.-). Catalysed by nucleoside triphosphate diphosphatase: mazG; UTP pyrophosphatase: ACN9MB_03710.
  CTP => CMP. CTP + H2O <=> CMP + Diphosphate (R00515, EC 3.6.1.9). Catalysed by nucleoside triphosphate diphosphatase: mazG.
  CMP => Cytosine. CMP + H2O <=> Cytosine + D-Ribose 5-phosphate (R00510, EC 3.2.2.10). Catalysed by pyrimidine/purine-5'-nucleotide nucleosidase: ppnN.
  CMP => Cytidine. CMP + H2O <=> Cytidine + Orthophosphate (R00511, EC 3.1.3.5). Catalysed by 5'/3'-nucleotidase: surE.
  CMP <=> CDP. ATP + CMP <=> ADP + CDP (R00512, EC 2.7.4.25). Catalysed by CMP/dCMP kinase: cmk (ACN9MB_12810).
  dCDP <=> dCTP. ATP + dCDP <=> ADP + dCTP (R02326, EC 2.7.4.6). Catalysed by nucleoside-diphosphate kinase: ndk.
  dCMP => Deoxycytidine. dCMP + H2O <=> Deoxycytidine + Orthophosphate (R01664, EC 3.1.3.5). Catalysed by 5'/3'-nucleotidase: surE.
  dCMP <=> dCDP. ATP + dCMP <=> ADP + dCDP (R01665, EC 2.7.4.25). Catalysed by CMP/dCMP kinase: cmk.
  2'-Deoxy-5-hydroxymethylcytidine-5'-diphosphate => 2'-Deoxy-5-hydroxymethylcytidine-5'-triphosphate. 2'-Deoxy-5-hydroxymethylcytidine-5'-diphosphate + ATP <=> 2'-Deoxy-5-hydroxymethylcytidine-5'-triphosphate + ADP (R00139, EC 2.7.4.6). Catalysed by nucleoside-diphosphate kinase: ndk.
  Deoxycytidine => Deoxyuridine. Deoxycytidine + H2O <=> Deoxyuridine + Ammonia (R02485, EC 3.5.4.5). Catalysed by cytidine deaminase: cdd (ACN9MB_16915).
  dCTP => dUTP. dCTP + H2O <=> dUTP + Ammonia (R02325, EC 3.5.4.13). Catalysed by dCTP deaminase: dcd (ACN9MB_08100).
  Cytidine => Uridine. Cytidine + H2O <=> Uridine + Ammonia (R01878, EC 3.5.4.5). Catalysed by cytidine deaminase: cdd.
  2',3'-Cyclic UMP => 3'-UMP. 2',3'-Cyclic UMP + H2O <=> 3'-UMP (R03538, EC 3.1.4.16). Catalysed by 2',3'-cyclic-nucleotide 2'-phosphodiesterase / 3'-nucleotidase: ACN9MB_00885.
  3'-UMP => Uridine. 3'-UMP + H2O <=> Uridine + Orthophosphate (R01877, EC 3.1.3.6). Catalysed by 2',3'-cyclic-nucleotide 2'-phosphodiesterase / 3'-nucleotidase: ACN9MB_00885; 5'/3'-nucleotidase: surE.
  2',3'-Cyclic CMP => 3'-CMP. 2',3'-Cyclic CMP + H2O <=> 3'-CMP (R03929, EC 3.1.4.16). Catalysed by 2',3'-cyclic-nucleotide 2'-phosphodiesterase / 3'-nucleotidase: ACN9MB_00885.
  3'-CMP => Cytidine. 3'-CMP + H2O <=> Cytidine + Orthophosphate (R02370, EC 3.1.3.6). Catalysed by 2',3'-cyclic-nucleotide 2'-phosphodiesterase / 3'-nucleotidase: ACN9MB_00885; 5'/3'-nucleotidase: surE.

## Modules complete in this genome
  Pyrimidine ribonucleotide biosynthesis, UMP => UDP/UTP,CDP/CTP (M00052)
  Pyrimidine deoxyribonucleotide biosynthesis, UDP => dTTP (M00938)
